L-arginine biosynthesis in Penicillium oxalicum 114-2

Class: Amino-acid biosynthesis. Proteins placed by automatic annotation (unreviewed entries).

Sub-pathway: L-arginine from L-ornithine and carbamoyl phosphate
Step 3 of 3: argininosuccinate lyase (EC 4.3.2.1). Genes: PDE_01650 (S8AXQ1)
  2-(N(omega)-L-arginino)succinate = fumarate + L-arginine [RHEA:24020]

Sub-pathway: N(2)-acetyl-L-ornithine from L-glutamate
Step 1 of 4: amino-acid N-acetyltransferase (EC 2.3.1.1). Genes: PDE_03134 (S8AQF3), PDE_01213 (S8AWL4)
  L-glutamate + acetyl-CoA = N-acetyl-L-glutamate + CoA + H(+) [RHEA:24292]
Step 1 of 4: amino-acid N-acetyltransferase (EC 2.3.1.1); glutamate N-acetyltransferase (EC 2.3.1.35). Genes: PDE_09601 (S8BHH7)
  L-glutamate + acetyl-CoA = N-acetyl-L-glutamate + CoA + H(+) [RHEA:24292]
  N(2)-acetyl-L-ornithine + L-glutamate = N-acetyl-L-glutamate + L-ornithine [RHEA:15349]

Not placed at a step:
Other members. Genes: PDE_03241 (S7ZCE6), PDE_09048 (S7ZZ36), PDE_03458 (S8B277)
